Organism: Oryza sativa Japonica Group
Source: MapMan bin assignment (MapMan store resource 541)

Genes assigned to this bin (5):
LOC4333899, LOC4339566, LOC4347929, LOC4349436, LOC9269791

MapMan bin: Cell division > cytokinesis > cell-plate formation > phragmoplastin (DRP1)
Identifier: 13.4.2.6
Parent bin: Cell division > cytokinesis > cell-plate formation
